One subsystem of EMBL GEMs Catellicoccus marimammalium M35 04 3, a genome-scale metabolic model of Catellicoccus marimammalium M35 04 3: 3 reactions and 1 gene.
The model file names no subsystems; reactions are grouped by the subsystem or pathway that their identifiers have in BiGG, VMH, KEGG or MetaCyc, so a group may be only a fragment of its pathway.

- ATP + Butyrate (n-C4:0) => ADP + Butanoyl phosphate in the cytosol. Butyrate kinase (EC 2.7.2.7), no gene assigned.
- Butanoyl-CoA + Phosphate <=> CoA + Butanoyl phosphate in the cytosol. Phosphate butyryltransferase (EC 2.3.1.19), encoded by WP_009488335.1.
- CO2 + H2O <=> H+ + Bicarbonate in the cytosol. HCO3 equilibration reaction (EC 4.2.1.1), spontaneous (no gene).

Subsystem: Butanoate metabolism